Organism: Helianthus annuus
Source: MapMan bin assignment (PLAZA 5.0)

Proteolytic component ClpP2 (2):
HanXRQChr06g0164721, HanXRQChr17g0550501

Chaperone component ClpX (6):
HanXRQChr11g0326501, HanXRQChr03g0071701, HanXRQChr07g0206491, HanXRQChr02g0036931, HanXRQChr05g0144201, HanXRQChr04g0102941

MapMan bin: Protein homeostasis > proteolysis > serine-type peptidase activities > mitochondrion Clp-type protease complex
Identifier: 19.4.2.8
Parent bin: Protein homeostasis > proteolysis > serine-type peptidase activities
Child terms with annotated genes: Protein homeostasis > proteolysis > serine-type peptidase activities > mitochondrion Clp-type protease complex > proteolytic component ClpP2 (2); Protein homeostasis > proteolysis > serine-type peptidase activities > mitochondrion Clp-type protease complex > chaperone component ClpX (6)
